Organism: Marivirga sericea. Proteins placed by automatic annotation (unreviewed entries).

Sub-pathway: D-glyceraldehyde 3-phosphate and beta-D-fructose 6-phosphate from D-ribose 5-phosphate and D-xylulose 5-phosphate (non-oxidative stage)
Step 2 of 3: transaldolase (EC 2.2.1.2). Genes: tal (SAMN05661096_01611, A0A1X7JIC8)
  D-sedoheptulose 7-phosphate + D-glyceraldehyde 3-phosphate = D-erythrose 4-phosphate + beta-D-fructose 6-phosphate [RHEA:17053]

Pathway: pentose phosphate pathway (carbohydrate degradation) in Marivirga sericea.
